Glycine cleavage in Varunaivibrio sulfuroxidans TC8

Genome GCF_029318635.1 (Alphaproteobacteria); 5 of 5 orthologous groups present.

- GcvP1, Glycine cleavage system protein P (pyridoxal-binding), N-terminal domain (COG0403; EC 1.4.4.2): P3M64_RS13705 (WP_132939107.1, 447 aa)
- GcvP2, Glycine cleavage system protein P (pyridoxal-binding), C-terminal domain (COG1003; EC 1.4.4.2): P3M64_RS13700 (WP_243644774.1, 509 aa)
- GcvT, Glycine cleavage system protein T (aminomethyltransferase) (COG0404; EC 2.1.2.10): P3M64_RS13715 (WP_132939105.1, 372 aa)
- GcvH, Glycine cleavage system protein H (lipoate-binding) (COG0509): P3M64_RS13710 (WP_132939106.1, 125 aa)
- Lpd, Dihydrolipoyl dehydrogenase (COG1249; EC 1.8.1.4): P3M64_RS02985 (WP_132938158.1, 466 aa), P3M64_RS06300 (WP_132938709.1, 490 aa), P3M64_RS08590 (WP_132937726.1, 476 aa), P3M64_RS10525 (WP_132939891.1, 453 aa), P3M64_RS11540 (WP_132938563.1, 468 aa)
